EMBL GEMs Neorickettsia helminthoeca str Oregon: Pentose phosphate pathway
Organism: Neorickettsia helminthoeca str Oregon
7 reactions and 5 genes.
The model file names no subsystems; reactions are grouped by the subsystem or pathway that their identifiers have in BiGG, VMH, KEGG or MetaCyc, so a group may be only a fragment of its pathway.

- Sedoheptulose 1,7-bisphosphate <-> Dihydroxyacetone phosphate + D-Erythrose 4-phosphate in the cytosol. Sedoheptulose 1,7-bisphosphate D-glyceraldehyde-3-phosphate-lyase (EC 4.1.2.13), no gene assigned.
- Glyceraldehyde 3-phosphate + Sedoheptulose 7-phosphate <-> D-Erythrose 4-phosphate + D-Fructose 6-phosphate in the cytosol. Transaldolase (EC 2.2.1.2), encoded by WP_038559943.1.
- D-Erythrose 4-phosphate + D-Xylulose 5-phosphate <-> D-Fructose 6-phosphate + Glyceraldehyde 3-phosphate in the cytosol. Transketolase (EC 2.2.1.1), encoded by WP_084473287.1.
- Alpha-D-Ribose 5-phosphate + D-Xylulose 5-phosphate <-> Glyceraldehyde 3-phosphate + Sedoheptulose 7-phosphate in the cytosol. Transketolase (EC 2.2.1.1), encoded by WP_084473287.1.
- Alpha-D-Ribose 5-phosphate <-> D-Ribulose 5-phosphate in the cytosol. Ribose-5-phosphate isomerase (EC 5.3.1.6), encoded by WP_038558959.1.
- D-Ribulose 5-phosphate <-> D-Xylulose 5-phosphate in the cytosol. Ribulose 5-phosphate 3-epimerase (EC 5.1.3.1), encoded by WP_038559191.1.
- H2O + Sedoheptulose 1,7-bisphosphate -> Phosphate + Sedoheptulose 7-phosphate in the cytosol. Sedoheptulose-bisphosphatase (EC 3.1.3.37), encoded by WP_051579601.1.

Genes: WP_038559191.1, WP_038558959.1, WP_051579601.1, WP_038559943.1, WP_084473287.1